# Hormone signaling - Lottia gigantea (owl limpet)
KEGG pathway lgi04081
Organism: Lottia gigantea (owl limpet) (Eukaryotes > Animals > other Protostomes > Mollusks)
Derived from the reference map by orthology, which does not show that the pathway is active here.
Class: Environmental Information Processing > Signaling molecules and interaction

## Interactions and regulation (reference wiring, genes placed by orthology)
- Key: -> activation, -| inhibition, => induced expression, =| repressed expression, --- binding, -+- dissociation, ..> indirect effect, -/- lost interaction, ... state change.
- LOTGIDRAFT_122499 [TRHR]/LOTGIDRAFT_153971 [TRHR]/LOTGIDRAFT_165255 [TRHR] -> LOTGIDRAFT_194019 [GNAQ]/LOTGIDRAFT_236462 [GNB1]/LOTGIDRAFT_162493 [GNB5]
- LOTGIDRAFT_194019 [GNAQ]/LOTGIDRAFT_236462 [GNB1]/LOTGIDRAFT_162493 [GNB5] -> LOTGIDRAFT_123959 [PLCB]
- Urodilatin -> LOTGIDRAFT_164007 [NPR3]/LOTGIDRAFT_171906 [NPR3]; LOTGIDRAFT_140809 [NPR1]/LOTGIDRAFT_153062 [NPR1]
- LOTGIDRAFT_140809 [NPR1]/LOTGIDRAFT_153062 [NPR1] -> 3',5'-Cyclic GMP
- 3',5'-Cyclic GMP -> LOTGIDRAFT_127769 [PRKG1]/LOTGIDRAFT_210612 [PRKG1]
- LOTGIDRAFT_164007 [NPR3]/LOTGIDRAFT_171906 [NPR3] -> LOTGIDRAFT_226384 [GNAI] group (LOTGIDRAFT_226384 [GNAI], LOTGIDRAFT_203301 [GNAO], LOTGIDRAFT_236462 [GNB1], LOTGIDRAFT_162493 [GNB5])
- LOTGIDRAFT_226384 [GNAI] group -| LOTGIDRAFT_141290 [ADCY1] group (LOTGIDRAFT_141290 [ADCY1], LOTGIDRAFT_115371 [ADCY2], LOTGIDRAFT_135033 [ADCY5], LOTGIDRAFT_136233 [ADCY9])
- LOTGIDRAFT_141290 [ADCY1] group -> 3',5'-Cyclic AMP
- 3',5'-Cyclic AMP -> LOTGIDRAFT_190501 [PKA]
- LOTGIDRAFT_152311 [SSTR3] -> LOTGIDRAFT_226384 [GNAI] group
- LOTGIDRAFT_103088 [GNRHR]/LOTGIDRAFT_140886 [GNRHR]/LOTGIDRAFT_173242 [GNRHR] -> LOTGIDRAFT_194019 [GNAQ]/LOTGIDRAFT_236462 [GNB1]/LOTGIDRAFT_162493 [GNB5]; LOTGIDRAFT_159974 [GNAS] group (LOTGIDRAFT_159974 [GNAS], LOTGIDRAFT_163596 [GNAS], LOTGIDRAFT_236462 [GNB1], LOTGIDRAFT_162493 [GNB5])
- LOTGIDRAFT_159974 [GNAS] group -> LOTGIDRAFT_141290 [ADCY1] group
- LOTGIDRAFT_141716 [CRHR2] -> LOTGIDRAFT_194019 [GNAQ]/LOTGIDRAFT_236462 [GNB1]/LOTGIDRAFT_162493 [GNB5]; LOTGIDRAFT_226384 [GNAI] group; LOTGIDRAFT_159974 [GNAS] group
- L-Noradrenaline/L-Adrenaline -> LOTGIDRAFT_142302 [ADRA1D]; LOTGIDRAFT_183801 [ADRB2]
- LOTGIDRAFT_183801 [ADRB2] -> LOTGIDRAFT_159974 [GNAS] group; LOTGIDRAFT_226384 [GNAI] group
- LOTGIDRAFT_142302 [ADRA1D] -> LOTGIDRAFT_194019 [GNAQ]/LOTGIDRAFT_236462 [GNB1]/LOTGIDRAFT_162493 [GNB5]
- LOTGIDRAFT_104429 [NPR2] -> 3',5'-Cyclic GMP
- LOTGIDRAFT_166703 [HCRTR1] group (LOTGIDRAFT_166703 [HCRTR1], LOTGIDRAFT_120990 [HCRTR2], LOTGIDRAFT_126576 [HCRTR2], LOTGIDRAFT_127723 [HCRTR2], LOTGIDRAFT_152502 [HCRTR2], LOTGIDRAFT_156802 [HCRTR2], LOTGIDRAFT_162500 [HCRTR2], LOTGIDRAFT_162575 [HCRTR2], LOTGIDRAFT_162749 [HCRTR2], LOTGIDRAFT_171228 [HCRTR2], LOTGIDRAFT_171849 [HCRTR2], LOTGIDRAFT_231336 [HCRTR2], LOTGIDRAFT_52425 [HCRTR2]) -> LOTGIDRAFT_194019 [GNAQ]/LOTGIDRAFT_236462 [GNB1]/LOTGIDRAFT_162493 [GNB5]; LOTGIDRAFT_159974 [GNAS] group
- Dopamine -> LOTGIDRAFT_161905 [DRD1]/LOTGIDRAFT_162560 [DRD1]/LOTGIDRAFT_94741 [DRD1]; LOTGIDRAFT_166315 [DRD2] group (LOTGIDRAFT_166315 [DRD2], LOTGIDRAFT_168534 [DRD2], LOTGIDRAFT_209429 [DRD2], LOTGIDRAFT_229072 [DRD2]); the complex of LOTGIDRAFT_161905 [DRD1]/LOTGIDRAFT_162560 [DRD1]/LOTGIDRAFT_94741 [DRD1] + LOTGIDRAFT_166315 [DRD2] group
- LOTGIDRAFT_166315 [DRD2] group -> LOTGIDRAFT_226384 [GNAI] group
- LOTGIDRAFT_161905 [DRD1]/LOTGIDRAFT_162560 [DRD1]/LOTGIDRAFT_94741 [DRD1] -> LOTGIDRAFT_159974 [GNAS] group
- LOTGIDRAFT_161905 [DRD1]/LOTGIDRAFT_162560 [DRD1]/LOTGIDRAFT_94741 [DRD1] -> LOTGIDRAFT_194019 [GNAQ]/LOTGIDRAFT_236462 [GNB1]/LOTGIDRAFT_162493 [GNB5]
- LOTGIDRAFT_161905 [DRD1]/LOTGIDRAFT_162560 [DRD1]/LOTGIDRAFT_94741 [DRD1] --- LOTGIDRAFT_166315 [DRD2] group
- LOTGIDRAFT_226384 [GNAI] group -> LOTGIDRAFT_197993 [NOS1]
- LOTGIDRAFT_53893 [AVP] -> LOTGIDRAFT_140457 [AVPR1A]/LOTGIDRAFT_52339 [AVPR1A]
- LOTGIDRAFT_140457 [AVPR1A]/LOTGIDRAFT_52339 [AVPR1A] -> LOTGIDRAFT_159974 [GNAS] group
- beta-Endorphin -> LOTGIDRAFT_110771 [OPRL1]/LOTGIDRAFT_157036 [OPRL1]/LOTGIDRAFT_159904 [OPRL1]
- LOTGIDRAFT_110771 [OPRL1]/LOTGIDRAFT_157036 [OPRL1]/LOTGIDRAFT_159904 [OPRL1] -> LOTGIDRAFT_194019 [GNAQ]/LOTGIDRAFT_236462 [GNB1]/LOTGIDRAFT_162493 [GNB5]; LOTGIDRAFT_226384 [GNAI] group
- LOTGIDRAFT_92538 [TSHR] -> LOTGIDRAFT_159974 [GNAS] group; LOTGIDRAFT_194019 [GNAQ]/LOTGIDRAFT_236462 [GNB1]/LOTGIDRAFT_162493 [GNB5]
- LOTGIDRAFT_109332 [CALCR] group (LOTGIDRAFT_109332 [CALCR], LOTGIDRAFT_170937 [CALCR], LOTGIDRAFT_172709 [CALCR], LOTGIDRAFT_234777 [CALCR]) -> LOTGIDRAFT_159974 [GNAS] group
- LOTGIDRAFT_135960 [GHSR] -> LOTGIDRAFT_159974 [GNAS] group; LOTGIDRAFT_194019 [GNAQ]/LOTGIDRAFT_236462 [GNB1]/LOTGIDRAFT_162493 [GNB5]
- 3',5'-Cyclic AMP -> LOTGIDRAFT_135052 [RAPGEF4]
- LOTGIDRAFT_111302 [CCKAR] group (LOTGIDRAFT_111302 [CCKAR], LOTGIDRAFT_111574 [CCKAR], LOTGIDRAFT_125270 [CCKAR], LOTGIDRAFT_153681 [CCKAR], LOTGIDRAFT_153686 [CCKAR], LOTGIDRAFT_155829 [CCKAR], LOTGIDRAFT_158556 [CCKAR], LOTGIDRAFT_158646 [CCKAR], LOTGIDRAFT_171752 [CCKAR], LOTGIDRAFT_171870 [CCKAR], LOTGIDRAFT_236803 [CCKAR], LOTGIDRAFT_239028 [CCKAR]) -> LOTGIDRAFT_194019 [GNAQ]/LOTGIDRAFT_236462 [GNB1]/LOTGIDRAFT_162493 [GNB5]; LOTGIDRAFT_137888 [GNA12]/LOTGIDRAFT_236462 [GNB1]/LOTGIDRAFT_162493 [GNB5]
- LOTGIDRAFT_137888 [GNA12]/LOTGIDRAFT_236462 [GNB1]/LOTGIDRAFT_162493 [GNB5] -> LOTGIDRAFT_108011 [RHOA] group (LOTGIDRAFT_108011 [RHOA], LOTGIDRAFT_170072 [RHOA], LOTGIDRAFT_205687 [RHOA], LOTGIDRAFT_207113 [RHOA], LOTGIDRAFT_233776 [RHOA])
- Triiodothyronine -> LOTGIDRAFT_171663 [THRB]
- Calcitonin gene-related peptide 1/Calcitonin gene-related peptide 2 -> LOTGIDRAFT_109332 [CALCR] group
- LOTGIDRAFT_109332 [CALCR] group -> LOTGIDRAFT_226384 [GNAI] group; LOTGIDRAFT_194019 [GNAQ]/LOTGIDRAFT_236462 [GNB1]/LOTGIDRAFT_162493 [GNB5]
- Estradiol-17beta -> LOTGIDRAFT_132166 [ESR1]
- LOTGIDRAFT_132166 [ESR1] -> LOTGIDRAFT_207647 [SRC]/LOTGIDRAFT_213681 [SRC]
- LOTGIDRAFT_207647 [SRC]/LOTGIDRAFT_213681 [SRC] -> LOTGIDRAFT_179045 [PIK3CA_B_D]/LOTGIDRAFT_205708 [PIK3CA_B_D]/LOTGIDRAFT_230612 [PIK3R1_2_3]
- LOTGIDRAFT_104873 [SMAD5] -> LOTGIDRAFT_131078 [SMAD4]
- LOTGIDRAFT_129435 [PTH1R] group (LOTGIDRAFT_129435 [PTH1R], LOTGIDRAFT_132034 [PTH1R], LOTGIDRAFT_238709 [PTH1R], LOTGIDRAFT_62404 [PTH1R]) -> LOTGIDRAFT_194019 [GNAQ]/LOTGIDRAFT_236462 [GNB1]/LOTGIDRAFT_162493 [GNB5]; LOTGIDRAFT_159974 [GNAS] group
- LOTGIDRAFT_124171 [ADIPOR] -> LOTGIDRAFT_200897 [APPL1]
- LOTGIDRAFT_200897 [APPL1] -> LOTGIDRAFT_208293 [STK11]

## Genes
- LOTGIDRAFT_122499: hypothetical protein [K04282]
- LOTGIDRAFT_153971: hypothetical protein [K04282]
- LOTGIDRAFT_165255: hypothetical protein [K04282]
- LOTGIDRAFT_194019: hypothetical protein [K04634]
- LOTGIDRAFT_236462: hypothetical protein [K04536]
- LOTGIDRAFT_162493: hypothetical protein [K04539]
- LOTGIDRAFT_123959: hypothetical protein [K05858; EC 3.1.4.11]
- LOTGIDRAFT_159974: hypothetical protein [K04632]
- LOTGIDRAFT_163596: hypothetical protein [K04632]
- LOTGIDRAFT_141290: hypothetical protein [K08041; EC 4.6.1.1]
- LOTGIDRAFT_115371: hypothetical protein [K08042; EC 4.6.1.1]
- LOTGIDRAFT_135033: hypothetical protein [K08045; EC 4.6.1.1]
- LOTGIDRAFT_136233: hypothetical protein [K08049; EC 4.6.1.1]
- LOTGIDRAFT_190501: hypothetical protein [K04345; EC 2.7.11.11]
- LOTGIDRAFT_152311: hypothetical protein [K04219]
- LOTGIDRAFT_226384: hypothetical protein [K04630]
- LOTGIDRAFT_203301: hypothetical protein [K04534]
- LOTGIDRAFT_103088: hypothetical protein [K04280]
- LOTGIDRAFT_140886: hypothetical protein [K04280]
- LOTGIDRAFT_173242: hypothetical protein [K04280]
- LOTGIDRAFT_141716: hypothetical protein [K04579]
- LOTGIDRAFT_166703: hypothetical protein [K04238]
- LOTGIDRAFT_120990: hypothetical protein [K04239]
- LOTGIDRAFT_126576: hypothetical protein [K04239]
- LOTGIDRAFT_127723: hypothetical protein [K04239]
- LOTGIDRAFT_152502: hypothetical protein [K04239]
- LOTGIDRAFT_156802: hypothetical protein [K04239]
- LOTGIDRAFT_162500: hypothetical protein [K04239]
- LOTGIDRAFT_162575: hypothetical protein [K04239]
- LOTGIDRAFT_162749: hypothetical protein [K04239]
- LOTGIDRAFT_171228: hypothetical protein [K04239]
- LOTGIDRAFT_171849: hypothetical protein [K04239]
- LOTGIDRAFT_231336: hypothetical protein [K04239]
- LOTGIDRAFT_52425: hypothetical protein [K04239]
- LOTGIDRAFT_53893: hypothetical protein [K05242]
- LOTGIDRAFT_140457: hypothetical protein [K04226]
- LOTGIDRAFT_52339: hypothetical protein [K04226]
- LOTGIDRAFT_110771: hypothetical protein [K04216]
- LOTGIDRAFT_157036: hypothetical protein [K04216]
- LOTGIDRAFT_159904: hypothetical protein [K04216]
- LOTGIDRAFT_92538: hypothetical protein [K04249]
- LOTGIDRAFT_135052: hypothetical protein [K04351]
- LOTGIDRAFT_107137: hypothetical protein [K08187]
- LOTGIDRAFT_107307: hypothetical protein [K08187]
- LOTGIDRAFT_83181: hypothetical protein [K08187]
- LOTGIDRAFT_94870: hypothetical protein [K08187]
- LOTGIDRAFT_171663: hypothetical protein [K08362]
- LOTGIDRAFT_207647: hypothetical protein [K05704; EC 2.7.10.2]
- LOTGIDRAFT_213681: hypothetical protein [K05704; EC 2.7.10.2]
- LOTGIDRAFT_109332: hypothetical protein [K04576]
- LOTGIDRAFT_170937: hypothetical protein [K04576]
- LOTGIDRAFT_172709: hypothetical protein [K04576]
- LOTGIDRAFT_234777: hypothetical protein [K04576]
- LOTGIDRAFT_129435: hypothetical protein [K04585]
- LOTGIDRAFT_132034: hypothetical protein [K04585]
- LOTGIDRAFT_238709: hypothetical protein [K04585]
- LOTGIDRAFT_62404: hypothetical protein [K04585]
- LOTGIDRAFT_140809: hypothetical protein [K12323; EC 4.6.1.2]
- LOTGIDRAFT_153062: hypothetical protein [K12323; EC 4.6.1.2]
- LOTGIDRAFT_104429: hypothetical protein [K12324; EC 4.6.1.2]
- LOTGIDRAFT_164007: hypothetical protein [K12325]
- LOTGIDRAFT_171906: hypothetical protein [K12325]
- LOTGIDRAFT_127769: hypothetical protein [K07376; EC 2.7.11.12]
- LOTGIDRAFT_210612: hypothetical protein [K07376; EC 2.7.11.12]
- LOTGIDRAFT_142302: hypothetical protein [K04137]
- LOTGIDRAFT_183801: hypothetical protein [K04142]
- LOTGIDRAFT_161905: hypothetical protein [K04144]
- LOTGIDRAFT_162560: hypothetical protein [K04144]
- LOTGIDRAFT_94741: hypothetical protein [K04144]
- LOTGIDRAFT_166315: hypothetical protein [K04145]
- LOTGIDRAFT_168534: hypothetical protein [K04145]
- LOTGIDRAFT_209429: hypothetical protein [K04145]
- LOTGIDRAFT_229072: hypothetical protein [K04145]
- LOTGIDRAFT_197993: hypothetical protein [K13240; EC 1.14.13.39]
- LOTGIDRAFT_171641: hypothetical protein [K14685]
- LOTGIDRAFT_140833: hypothetical protein [K14735; EC 1.16.3.1]
- LOTGIDRAFT_179045: hypothetical protein [K00922; EC 2.7.1.153]
- LOTGIDRAFT_205708: hypothetical protein [K00922; EC 2.7.1.153]
- LOTGIDRAFT_230612: hypothetical protein [K02649]
- LOTGIDRAFT_232734: hypothetical protein [K04526]
- LOTGIDRAFT_135960: hypothetical protein [K04284]
- LOTGIDRAFT_137888: hypothetical protein [K04346]
- LOTGIDRAFT_108011: hypothetical protein [K04513]
- LOTGIDRAFT_170072: hypothetical protein [K04513]
- LOTGIDRAFT_205687: hypothetical protein [K04513]
- LOTGIDRAFT_207113: hypothetical protein [K04513]
- LOTGIDRAFT_233776: hypothetical protein [K04513]
- LOTGIDRAFT_111302: hypothetical protein [K04194]
- LOTGIDRAFT_111574: hypothetical protein [K04194]
- LOTGIDRAFT_125270: hypothetical protein [K04194]
- LOTGIDRAFT_153681: hypothetical protein [K04194]
- LOTGIDRAFT_153686: hypothetical protein [K04194]
- LOTGIDRAFT_155829: hypothetical protein [K04194]
- LOTGIDRAFT_158556: hypothetical protein [K04194]
- LOTGIDRAFT_158646: hypothetical protein [K04194]
- LOTGIDRAFT_171752: hypothetical protein [K04194]
- LOTGIDRAFT_171870: hypothetical protein [K04194]
- LOTGIDRAFT_236803: hypothetical protein [K04194]
- LOTGIDRAFT_239028: hypothetical protein [K04194]
- LOTGIDRAFT_53518: hypothetical protein [K04675; EC 2.7.11.30]
- LOTGIDRAFT_108334: hypothetical protein [K13578; EC 2.7.11.30]
- LOTGIDRAFT_104873: hypothetical protein [K16790]
- LOTGIDRAFT_131078: hypothetical protein [K04501]
- LOTGIDRAFT_132166: hypothetical protein [K08550]
- LOTGIDRAFT_124171: hypothetical protein [K07297]
- LOTGIDRAFT_200897: hypothetical protein [K08733]
- LOTGIDRAFT_208293: hypothetical protein [K07298; EC 2.7.11.1]
